# Pyrimidine metabolism - Nibricoccus aquaticus HZ-65
KEGG pathway vbh00240
Organism: Nibricoccus aquaticus HZ-65 (Prokaryotes > Bacteria > Verrucomicrobiota > Nibricoccus)
Projected from a reference pathway through KEGG orthologs, so not all of it need apply to this organism.
Class: Metabolism > Nucleotide metabolism

Pyrimidine ribonucleotide biosynthesis, UMP => UDP/UTP,CDP/CTP (module M00052, complete in this genome)
(1) UMP <=> UDP. ATP + UMP <=> ADP + UDP (R00158, EC 2.7.4.22). Catalysed by uridylate kinase: CMV30_13400.
(2) UDP <=> UTP. ATP + UDP <=> ADP + UTP (R00156, EC 2.7.4.6). Catalysed by nucleoside-diphosphate kinase: CMV30_02025.
(3) UTP => CTP. ATP + UTP + Ammonia <=> ADP + Orthophosphate + CTP (R00571, EC 6.3.4.2). Catalysed by CTP synthase: pyrG (CMV30_13580). Alternatively: ATP + UTP + L-Glutamine + H2O <=> ADP + Orthophosphate + CTP + L-Glutamate (R00573, EC 6.3.4.2). Catalysed by CTP synthase: pyrG.
(4) CTP <=> CDP. ATP + CDP <=> ADP + CTP (R00570, EC 2.7.4.6). Catalysed by nucleoside-diphosphate kinase: CMV30_02025.

Deoxyribonucleotide biosynthesis, ADP/GDP/CDP/UDP => dATP/dGTP/dCTP/dUTP (module M00053, complete in this genome)
(1) ADP => dADP. dADP + Thioredoxin disulfide + H2O <=> Thioredoxin + ADP (R02017, EC 1.17.4.1). Catalysed by ribonucleoside-diphosphate reductase alpha chain: CMV30_06185; ribonucleoside-diphosphate reductase beta chain: CMV30_06190.
(2) dADP => dATP. ATP + dADP <=> ADP + dATP (R01137, EC 2.7.4.6). Catalysed by nucleoside-diphosphate kinase: CMV30_02025.
(3) New starting compound: GDP => dGDP. dGDP + Thioredoxin disulfide + H2O <=> GDP + Thioredoxin (R02019, EC 1.17.4.1). Catalysed by ribonucleoside-diphosphate reductase alpha chain: CMV30_06185; ribonucleoside-diphosphate reductase beta chain: CMV30_06190.
(4) dGDP => dGTP. ATP + dGDP <=> ADP + dGTP (R01857, EC 2.7.4.6). Catalysed by nucleoside-diphosphate kinase: CMV30_02025.
(5) New starting compound: CDP => dCDP. dCDP + Thioredoxin disulfide + H2O <=> Thioredoxin + CDP (R02024, EC 1.17.4.1). Catalysed by ribonucleoside-diphosphate reductase alpha chain: CMV30_06185; ribonucleoside-diphosphate reductase beta chain: CMV30_06190.
(6) dCDP <=> dCTP. ATP + dCDP <=> ADP + dCTP (R02326, EC 2.7.4.6). Catalysed by nucleoside-diphosphate kinase: CMV30_02025.
(7) New starting compound: UDP => dUDP. dUDP + Thioredoxin disulfide + H2O <=> Thioredoxin + UDP (R02018, EC 1.17.4.1). Catalysed by ribonucleoside-diphosphate reductase alpha chain: CMV30_06185; ribonucleoside-diphosphate reductase beta chain: CMV30_06190.
(8) dUDP <=> dUTP. ATP + dUDP <=> ADP + dUTP (R02331, EC 2.7.4.6). Catalysed by nucleoside-diphosphate kinase: CMV30_02025.

De novo pyrimidine biosynthesis, glutamine (+ PRPP) => UMP (module M00051, partly present)
(1) L-Glutamine => Carbamoyl phosphate. 2 ATP + L-Glutamine + HCO3- + H2O <=> 2 ADP + Orthophosphate + L-Glutamate + Carbamoyl phosphate (R00575, EC 6.3.5.5). Catalysed by carbamoyl-phosphate synthase large subunit: carB (CMV30_06390); carbamoyl-phosphate synthase small subunit: CMV30_11520.
(2) Carbamoyl phosphate => N-Carbamoyl-L-aspartate. Carbamoyl phosphate + L-Aspartate <=> Orthophosphate + N-Carbamoyl-L-aspartate (R01397, EC 2.1.3.2). Catalysed by aspartate carbamoyltransferase catalytic subunit: CMV30_02090.
(3) N-Carbamoyl-L-aspartate <=> (S)-Dihydroorotate. (S)-Dihydroorotate + H2O <=> N-Carbamoyl-L-aspartate (R01993, EC 3.5.2.3). Catalysed by dihydroorotase: CMV30_02095.
(4) (S)-Dihydroorotate <=> Orotate. (S)-Dihydroorotate + Fumarate <=> Orotate + Succinate (R01867, EC 1.3.98.1). Catalysed by dihydroorotate dehydrogenase (fumarate): CMV30_18235. Alternatively: (S)-Dihydroorotate + Quinone <=> Orotate + Hydroquinone (R01868, EC 1.3.5.2). Catalysed by dihydroorotate dehydrogenase: CMV30_00620.
(5) Orotate + 5-Phospho-alpha-D-ribose 1-diphosphate <=> Orotidine 5'-phosphate. Orotidine 5'-phosphate + Diphosphate <=> Orotate + 5-Phospho-alpha-D-ribose 1-diphosphate (R01870, EC 2.4.2.10). Catalysed by orotate phosphoribosyltransferase: CMV30_13085.
(6) Orotidine 5'-phosphate => UMP. Orotidine 5'-phosphate <=> UMP + CO2 (R00965, EC 4.1.1.23). Catalysed by orotidine-5'-phosphate decarboxylase: CMV30_00960.

Pyrimidine deoxyribonucleotide biosynthesis, UDP => dTTP (module M00938, partly present)
(1) UDP => dUDP. Reaction R02018 (CMV30_06185, CMV30_06190), as in step 7 of module M00053.
(2) dUDP <=> dUTP. Reaction R02331 (CMV30_02025), as in step 8 of module M00053.
(3) dUTP => dUMP. Reaction R02100. No gene is listed for this step.
(4) dUMP => dTMP. Reaction R02101 or R06613. No gene is listed for this step.
(5) dTMP => dTDP. ATP + dTMP <=> ADP + dTDP (R02094, EC 2.7.4.9). Catalysed by dTMP kinase: CMV30_18335.
(6) dTDP <=> dTTP. ATP + dTDP <=> ADP + dTTP (R02093, EC 2.7.4.6). Catalysed by nucleoside-diphosphate kinase: CMV30_02025.

Further reactions
  Uracil => UMP. UMP + Diphosphate <=> Uracil + 5-Phospho-alpha-D-ribose 1-diphosphate (R00966, EC 2.4.2.9). Catalysed by uracil phosphoribosyltransferase: CMV30_08120; pyrimidine operon attenuation protein / uracil phosphoribosyltransferase: CMV30_02085.
  UMP => Uridine. UMP + H2O <=> Uridine + Orthophosphate (R00963, EC 3.1.3.5). Catalysed by 5'/3'-nucleotidase: surE (CMV30_18515).
  Uridine <=> Uracil. Uridine + Orthophosphate <=> Uracil + alpha-D-Ribose 1-phosphate (R01876, EC 2.4.2.2). Catalysed by pyrimidine-nucleoside phosphorylase: CMV30_04125; purine/pyrimidine-nucleoside phosphorylase: CMV30_09525.
  dUMP => dUDP. ATP + dUMP <=> ADP + dUDP (R02098, EC 2.7.4.9). Catalysed by dTMP kinase: CMV30_18335.
  dUMP => Deoxyuridine. dUMP + H2O <=> Deoxyuridine + Orthophosphate (R02102, EC 3.1.3.5). Catalysed by 5'/3'-nucleotidase: surE.
  Deoxyuridine <=> Uracil. Deoxyuridine + Orthophosphate <=> Uracil + 2-Deoxy-D-ribose 1-phosphate (R02484, EC 2.4.2.2). Catalysed by pyrimidine-nucleoside phosphorylase: CMV30_04125.
  dTMP => Thymidine. dTMP + H2O <=> Thymidine + Orthophosphate (R01569, EC 3.1.3.5). Catalysed by 5'/3'-nucleotidase: surE.
  Thymidine <=> Thymine + 2-Deoxy-D-ribose 1-phosphate. Thymidine + Orthophosphate <=> Thymine + 2-Deoxy-D-ribose 1-phosphate (R01570, EC 2.4.2.2). Catalysed by pyrimidine-nucleoside phosphorylase: CMV30_04125; purine/pyrimidine-nucleoside phosphorylase: CMV30_09525.
  dTTP => dTMP. dTTP + H2O <=> dTMP + Diphosphate (R11323, EC 3.6.1.-). Catalysed by nucleoside triphosphate pyrophosphatase: maf (CMV30_18875).
  UTP => UMP. UTP + H2O <=> UMP + Diphosphate (R00662, EC 3.6.1.-). Catalysed by nucleoside triphosphate pyrophosphatase: maf.
  CTP => CMP. CTP + H2O <=> CMP + Diphosphate (R00515, EC 3.6.1.-). Catalysed by nucleoside triphosphate pyrophosphatase: maf.
  Cytosine <=> Cytidine. Cytidine + Orthophosphate <=> Cytosine + alpha-D-Ribose 1-phosphate (R02296, EC 2.4.2.2). Catalysed by pyrimidine-nucleoside phosphorylase: CMV30_04125; purine/pyrimidine-nucleoside phosphorylase: CMV30_09525.
  CMP => Cytidine. CMP + H2O <=> Cytidine + Orthophosphate (R00511, EC 3.1.3.5). Catalysed by 5'/3'-nucleotidase: surE.
  CMP <=> CDP. ATP + CMP <=> ADP + CDP (R00512, EC 2.7.4.25). Catalysed by CMP/dCMP kinase: CMV30_03170.
  dCMP => dUMP. dCMP + H2O <=> dUMP + Ammonia (R01663, EC 3.5.4.12). Catalysed by dCMP deaminase: CMV30_03125.
  dCMP => Deoxycytidine. dCMP + H2O <=> Deoxycytidine + Orthophosphate (R01664, EC 3.1.3.5). Catalysed by 5'/3'-nucleotidase: surE.
  dCMP <=> dCDP. ATP + dCMP <=> ADP + dCDP (R01665, EC 2.7.4.25). Catalysed by CMP/dCMP kinase: CMV30_03170.
  2'-Deoxy-5-hydroxymethylcytidine-5'-diphosphate => 2'-Deoxy-5-hydroxymethylcytidine-5'-triphosphate. 2'-Deoxy-5-hydroxymethylcytidine-5'-diphosphate + ATP <=> 2'-Deoxy-5-hydroxymethylcytidine-5'-triphosphate + ADP (R00139, EC 2.7.4.6). Catalysed by nucleoside-diphosphate kinase: CMV30_02025.
  Deoxycytidine => Deoxyuridine. Deoxycytidine + H2O <=> Deoxyuridine + Ammonia (R02485, EC 3.5.4.5). Catalysed by cytidine deaminase: CMV30_03075.
  Cytidine => Uridine. Cytidine + H2O <=> Uridine + Ammonia (R01878, EC 3.5.4.5). Catalysed by cytidine deaminase: CMV30_03075.
  2',3'-Cyclic UMP => 3'-UMP. 2',3'-Cyclic UMP + H2O <=> 3'-UMP (R03538, EC 3.1.4.16). Catalysed by 2',3'-cyclic-nucleotide 2'-phosphodiesterase: CMV30_14330.
  3'-UMP => Uridine. 3'-UMP + H2O <=> Uridine + Orthophosphate (R01877, EC 3.1.3.6). Catalysed by 5'/3'-nucleotidase: surE.
  2',3'-Cyclic CMP => 3'-CMP. 2',3'-Cyclic CMP + H2O <=> 3'-CMP (R03929, EC 3.1.4.16). Catalysed by 2',3'-cyclic-nucleotide 2'-phosphodiesterase: CMV30_14330.
  3'-CMP => Cytidine. 3'-CMP + H2O <=> Cytidine + Orthophosphate (R02370, EC 3.1.3.6). Catalysed by 5'/3'-nucleotidase: surE.

Modules complete in this genome
  Pyrimidine ribonucleotide biosynthesis, UMP => UDP/UTP,CDP/CTP (M00052)
  Deoxyribonucleotide biosynthesis, ADP/GDP/CDP/UDP => dATP/dGTP/dCTP/dUTP (M00053)
